Malonyl-CoA biosynthesis in Streptomyces diastatochromogenes

Class: Lipid metabolism. Proteins placed by automatic annotation (unreviewed entries).

Sub-pathway: malonyl-CoA from acetyl-CoA
Step 1 of 1: acetyl-CoA carboxytransferase (EC 2.1.3.15). Genes: pokAC1 (C0JWB7), BEK98_19585 (A0A233SEJ9)
  N(6)-carboxybiotinyl-L-lysyl-[protein] + acetyl-CoA = N(6)-biotinyl-L-lysyl-[protein] + malonyl-CoA [RHEA:54728]
